# beta-Alanine Metabolism (SMP0063599, PW064574)

Organism: Mus musculus
Category: Metabolite Pathway / Metabolic
Propagated by homology from PW000011

## Steps
1. L-Aspartic acid => Carbon dioxide + β-Alanine; catalyst: Glutamate decarboxylase 1 (Gad1); EC 4.1.1.15; in Cytoplasm
2. Transport: β-Alanine [Extracellular Space] => β-Alanine [Cytoplasm]
3. β-Alanine + Oxoglutaric acid => Malonic semialdehyde + L-Glutamic acid; catalyst: 4-aminobutyrate aminotransferase, mitochondrial (Abat); in Mitochondrial Matrix
4. Coenzyme A + Malonic semialdehyde + NAD => Acetyl-CoA + Carbon dioxide + NADH; catalyst: Methylmalonate-semialdehyde dehydrogenase [acylating], mitochondrial (Aldh7a1); in Mitochondrial Matrix
5. Oxygen + Water + 1,3-Diaminopropane => 3-Aminopropionaldehyde + Hydrogen peroxide + Ammonia; catalyst: Membrane primary amine oxidase (Aoc1); EC 1.4.3.21; in Cell Membrane
6. Water + 3-Aminopropionaldehyde + NAD => β-Alanine + NADH + Hydrogen Ion; catalyst: Aldehyde dehydrogenase, mitochondrial (Aldh16a1); EC 1.2.1.3; in Mitochondrial Matrix
7. Anserine + Water => 3-Methylhistidine + β-Alanine; catalyst: Beta-Ala-His dipeptidase (Cndp2); EC 3.4.13.20; in Extracellular Space
8. Water + Carnosine => L-Histidine + β-Alanine; catalyst: Beta-Ala-His dipeptidase (Cndp2); EC 3.4.13.20; in Extracellular Space
9. Water + Dihydrouracil <=> Ureidopropionic acid; catalyst: Dihydropyrimidinase (Dpysl5); EC 3.5.2.2; in Cytoplasm
10. Ureidopropionic acid + Water <=> Carbon dioxide + β-Alanine + Ammonia; catalyst: Beta-ureidopropionase (Upb1); EC 3.5.1.6; in Cytoplasm
11. Dihydrouracil + NADP <=> Uracil + NADPH; catalyst: Dihydropyrimidine dehydrogenase [NADP(+)] (Dpyd); EC 1.3.1.2; in Cytoplasm

## Linked pathways
Intestinal Microflora via Pantothenic acid, β-Alanine; Pyrimidine Metabolism (SMP0000046) via Uracil; Aspartate Metabolism (SMP0000067) via L-Aspartic acid; Propanoate Metabolism (SMP0000016) via Malonic semialdehyde; Pantothenate and CoA Biosynthesis (SMP0000027) via Pantothenic acid

## Proteins
Glutamate decarboxylase 1 (Gad1, P48318); 4-aminobutyrate aminotransferase, mitochondrial (Abat, P61922); Dihydropyrimidine dehydrogenase [NADP(+)] (Dpyd, Q8CHR6); Beta-ureidopropionase (Upb1, Q8VC97); Dihydropyrimidinase-related protein 5 (Dpysl5, Q9EQF6); Cytosolic non-specific dipeptidase (Cndp2, Q9D1A2); Alpha-aminoadipic semialdehyde dehydrogenase (Aldh7a1, Q9DBF1); Amiloride-sensitive amine oxidase [copper-containing] (Aoc1, Q8JZQ5); Aldehyde dehydrogenase family 16 member A1 (Aldh16a1, Q571I9)

## Metabolites
1,3-Diaminopropane; 3-Aminopropionaldehyde; 3-Methylhistidine; Acetyl-CoA; Ammonia; Anserine; Carbon dioxide; Carnosine; Coenzyme A; Dihydrouracil; Hydrogen Ion; Hydrogen peroxide; L-Aspartic acid; L-Glutamic acid; L-Histidine; Malonic semialdehyde; NAD; NADH; NADP; NADPH; Oxoglutaric acid; Oxygen; Pantothenic acid; Uracil; Ureidopropionic acid; Water; β-Alanine

## Summary
Beta-alanine, 3-aminopropanoic acid, is a non-essential amino acid. Beta-Alanine is formed by the proteolytic degradation of beta-alanine containing dipeptides: carnosine, anserine, balenine, and pantothenic acid (vitamin B5). These dipeptides are consumed from protein-rich foods such as chicken, beef, pork, and fish. Beta-Alanine can also be formed in the liver from the breakdown of pyrimidine nucleotides into uracil and dihydrouracil and then metabolized into beta-alanine and beta-aminoisobutyrate. Beta-Alanine can also be formed via the action of aldehyde dehydrogenase on beta-aminoproionaldehyde which is generated from various aliphatic polyamines. Under normal conditions, beta-alanine is metabolized to aspartic acid through the action of glutamate decarboxylase. It addition, it can be converted to malonate semialdehyde and thereby participate in propanoate metabolism. Beta-Alanine is not a proteogenic amino acid. This amino acid is a common athletic supplementation due to its belief to improve performance by increased muscle carnosine levels.

## References
PMID 16141072, PMID 15489334, PMID 15749831, PMID 12106047, PMID 11471062, PMID 21183079, PMID 10956643, PMID 17242355